Regulon: LOC103319474 targets
Species: Prunus mume
Database: PlantRegMap
Method: promoter scan with the factor's binding motif, no further support

Genes with the motif in their promoter (758):
LOC103318582, LOC103318672, LOC103318676, LOC103318690, LOC103318732, LOC103318764, LOC103318838, LOC103318875, LOC103318911, LOC103318986, LOC103319019, LOC103319095, LOC103319098, LOC103319112, LOC103319122, LOC103319166, LOC103319241, LOC103319275, LOC103319296, LOC103319310, LOC103319391, LOC103319490, LOC103319497, LOC103319500, LOC103319502,
LOC103319511, LOC103319565, LOC103319610, LOC103319634, LOC103319652, LOC103319663, LOC103319716, LOC103319740, LOC103319821, LOC103319832, LOC103319858, LOC103319874, LOC103319938, LOC103319955, LOC103319998, LOC103320011, LOC103320015, LOC103320051, LOC103320052, LOC103320069, LOC103320072, LOC103320078, LOC103320175, LOC103320188, LOC103320212,
LOC103320230, LOC103320257, LOC103320259, LOC103320353, LOC103320371, LOC103320373, LOC103320393, LOC103320413, LOC103320419, LOC103320423, LOC103320493, LOC103320521, LOC103320538, LOC103320540, LOC103320545, LOC103320555, LOC103320560, LOC103320582, LOC103320702, LOC103320735, LOC103320745, LOC103320747, LOC103320797, LOC103320822, LOC103320833,
LOC103320867, LOC103320877, LOC103320879, LOC103320896, LOC103320913, LOC103320914, LOC103320959, LOC103321042, LOC103321072, LOC103321141, LOC103321143, LOC103321190, LOC103321218, LOC103321233, LOC103321254, LOC103321304, LOC103321331, LOC103321350, LOC103321421, LOC103321459, LOC103321483, LOC103321516, LOC103321592, LOC103321607, LOC103321622,
LOC103321625, LOC103321626, LOC103321637, LOC103321691, LOC103321709, LOC103321715, LOC103321824, LOC103321830, LOC103321886, LOC103321914, LOC103321937, LOC103321979, LOC103321985, LOC103322051, LOC103322077, LOC103322078, LOC103322092, LOC103322119, LOC103322121, LOC103322160, LOC103322162, LOC103322243, LOC103322258, LOC103322295, LOC103322311,
LOC103322433, LOC103322446, LOC103322456, LOC103322477, LOC103322508, LOC103322518, LOC103322564, LOC103322657, LOC103322662, LOC103322718, LOC103322780, LOC103322788, LOC103322833, LOC103322874, LOC103322875, LOC103322902, LOC103322944, LOC103322972, LOC103322986, LOC103323016, LOC103323067, LOC103323112, LOC103323162, LOC103323163, LOC103323167,
LOC103323215, LOC103323219, LOC103323235, LOC103323256, LOC103323269, LOC103323286, LOC103323360, LOC103323383, LOC103323433, LOC103323469, LOC103323485, LOC103323579, LOC103323617, LOC103323618, LOC103323643, LOC103323740, LOC103323921, LOC103323932, LOC103324032, LOC103324106, LOC103324277, LOC103324300, LOC103324416, LOC103324422, LOC103324491,
LOC103324497, LOC103324542, LOC103324560, LOC103324583, LOC103324593, LOC103324595, LOC103324601, LOC103324631, LOC103324634, LOC103324642, LOC103324654, LOC103324664, LOC103324688, LOC103324776, LOC103324799, LOC103324806, LOC103324809, LOC103324810, LOC103324867, LOC103324899, LOC103324938, LOC103325018, LOC103325024, LOC103325036, LOC103325043,
LOC103325118, LOC103325120, LOC103325159, LOC103325193, LOC103325228, LOC103325453, LOC103325454, LOC103325458, LOC103325482, LOC103325515, LOC103325643, LOC103325648, LOC103325688, LOC103325740, LOC103325801, LOC103325816, LOC103325947, LOC103325948, LOC103326004, LOC103326072, LOC103326158, LOC103326262, LOC103326268, LOC103326272, LOC103326278,
LOC103326308, LOC103326314, LOC103326328, LOC103326533, LOC103326553, LOC103326638, LOC103326654, LOC103326707, LOC103326731, LOC103326813, LOC103326833, LOC103326838, LOC103326891, LOC103326904, LOC103326944, LOC103326978, LOC103327009, LOC103327014, LOC103327074, LOC103327085, LOC103327113, LOC103327296, LOC103327336, LOC103327387, LOC103327403,
LOC103327449, LOC103327522, LOC103327611, LOC103327613, LOC103327652, LOC103327678, LOC103327679, LOC103327680, LOC103327687, LOC103327689, LOC103327694, LOC103327696, LOC103327728, LOC103327734, LOC103327759, LOC103327811, LOC103327828, LOC103327862, LOC103327953, LOC103327982, LOC103327998, LOC103328064, LOC103328079, LOC103328109, LOC103328130,
LOC103328189, LOC103328272, LOC103328479, LOC103328486, LOC103328526, LOC103328528, LOC103328543, LOC103328560, LOC103328563, LOC103328607, LOC103328609, LOC103328626, LOC103328669, LOC103328692, LOC103328702, LOC103328712, LOC103328713, LOC103328749, LOC103328787, LOC103328884, LOC103328910, LOC103328991, LOC103329023, LOC103329038, LOC103329062,
LOC103329075, LOC103329092, LOC103329136, LOC103329172, LOC103329223, LOC103329237, LOC103329241, LOC103329249, LOC103329250, LOC103329298, LOC103329320, LOC103329433, LOC103329495, LOC103329505, LOC103329516, LOC103329534, LOC103329691, LOC103329697, LOC103329752, LOC103329759, LOC103329785, LOC103329786, LOC103329868, LOC103329870, LOC103329905,
LOC103329969, LOC103330077, LOC103330085, LOC103330150, LOC103330164, LOC103330190, LOC103330223, LOC103330228, LOC103330242, LOC103330254, LOC103330293, LOC103330315, LOC103330321, LOC103330322, LOC103330360, LOC103330414, LOC103330466, LOC103330524, LOC103330648, LOC103330699, LOC103330711, LOC103330785, LOC103330804, LOC103330844, LOC103330849,
LOC103330852, LOC103330871, LOC103330895, LOC103330896, LOC103330903, LOC103330945, LOC103330953, LOC103331214, LOC103331287, LOC103331363, LOC103331399, LOC103331429, LOC103331446, LOC103331509, LOC103331519, LOC103331554, LOC103331555, LOC103331629, LOC103331723, LOC103331739, LOC103331782, LOC103331895, LOC103331900, LOC103331921, LOC103331924,
LOC103331959, LOC103331974, LOC103331978, LOC103332012, LOC103332018, LOC103332029, LOC103332051, LOC103332120, LOC103332124, LOC103332171, LOC103332197, LOC103332212, LOC103332213, LOC103332316, LOC103332335, LOC103332375, LOC103332588, LOC103332638, LOC103332648, LOC103332666, LOC103332733, LOC103332744, LOC103332773, LOC103332828, LOC103332839,
LOC103332883, LOC103332889, LOC103332926, LOC103332938, LOC103332964, LOC103332997, LOC103333023, LOC103333047, LOC103333075, LOC103333151, LOC103333152, LOC103333160, LOC103333175, LOC103333210, LOC103333221, LOC103333296, LOC103333301, LOC103333308, LOC103333318, LOC103333388, LOC103333397, LOC103333400, LOC103333445, LOC103333551, LOC103333566,
LOC103333568, LOC103333589, LOC103333593, LOC103333597, LOC103333627, LOC103333636, LOC103333667, LOC103333675, LOC103333682, LOC103333698, LOC103333736, LOC103333750, LOC103333801, LOC103333802, LOC103333843, LOC103333862, LOC103333894, LOC103333904, LOC103333913, LOC103333976, LOC103333979, LOC103333990, LOC103334040, LOC103334083, LOC103334091,
LOC103334120, LOC103334181, LOC103334262, LOC103334268, LOC103334298, LOC103334315, LOC103334334, LOC103334384, LOC103334393, LOC103334428, LOC103334429, LOC103334551, LOC103334596, LOC103334803, LOC103334826, LOC103334868, LOC103334871, LOC103334873, LOC103334906, LOC103334923, LOC103334970, LOC103334995, LOC103335038, LOC103335169, LOC103335192,
LOC103335258, LOC103335360, LOC103335361, LOC103335393, LOC103335451, LOC103335524, LOC103335577, LOC103335592, LOC103335611, LOC103335612, LOC103335613, LOC103335667, LOC103335687, LOC103335696, LOC103335708, LOC103335800, LOC103335834, LOC103335899, LOC103336004, LOC103336008, LOC103336033, LOC103336152, LOC103336154, LOC103336192, LOC103336203,
LOC103336207, LOC103336230, LOC103336239, LOC103336244, LOC103336266, LOC103336333, LOC103336359, LOC103336368, LOC103336440, LOC103336519, LOC103336528, LOC103336534, LOC103336547, LOC103336572, LOC103336581, LOC103336599, LOC103336643, LOC103336692, LOC103336695, LOC103336708, LOC103336730, LOC103336740, LOC103336750, LOC103336785, LOC103336815,
LOC103336816, LOC103336845, LOC103336875, LOC103336921, LOC103336993, LOC103337063, LOC103337073, LOC103337083, LOC103337105, LOC103337161, LOC103337184, LOC103337232, LOC103337235, LOC103337381, LOC103337463, LOC103337533, LOC103337540, LOC103337591, LOC103337619, LOC103337623, LOC103337649, LOC103337744, LOC103337785, LOC103337788, LOC103337789,
LOC103337822, LOC103337827, LOC103337883, LOC103337902, LOC103337944, LOC103337993, LOC103338023, LOC103338030, LOC103338032, LOC103338056, LOC103338067, LOC103338255, LOC103338297, LOC103338396, LOC103338404, LOC103338406, LOC103338416, LOC103338505, LOC103338565, LOC103338578, LOC103338626, LOC103338705, LOC103338764, LOC103338768, LOC103338786,
LOC103338788, LOC103338799, LOC103338847, LOC103338848, LOC103338899, LOC103338904, LOC103338948, LOC103338969, LOC103339018, LOC103339048, LOC103339064, LOC103339102, LOC103339175, LOC103339202, LOC103339279, LOC103339326, LOC103339333, LOC103339348, LOC103339379, LOC103339382, LOC103339394, LOC103339424, LOC103339427, LOC103339548, LOC103339559,
LOC103339635, LOC103339685, LOC103339725, LOC103339742, LOC103339748, LOC103339778, LOC103339820, LOC103339858, LOC103339885, LOC103339892, LOC103339914, LOC103339940, LOC103339951, LOC103340083, LOC103340099, LOC103340168, LOC103340248, LOC103340260, LOC103340293, LOC103340304, LOC103340390, LOC103340418, LOC103340439, LOC103340444, LOC103340455,
LOC103340480, LOC103340482, LOC103340500, LOC103340631, LOC103340656, LOC103340684, LOC103340690, LOC103340724, LOC103340777, LOC103340780, LOC103340783, LOC103340830, LOC103340889, LOC103340895, LOC103340907, LOC103340927, LOC103340955, LOC103340996, LOC103341015, LOC103341016, LOC103341024, LOC103341081, LOC103341095, LOC103341116, LOC103341171,
LOC103341196, LOC103341233, LOC103341260, LOC103341263, LOC103341318, LOC103341324, LOC103341350, LOC103341351, LOC103341463, LOC103341536, LOC103341582, LOC103341587, LOC103341588, LOC103341726, LOC103341788, LOC103341816, LOC103341908, LOC103342017, LOC103342057, LOC103342068, LOC103342113, LOC103342117, LOC103342124, LOC103342143, LOC103342153,
LOC103342157, LOC103342179, LOC103342181, LOC103342347, LOC103342408, LOC103342410, LOC103342412, LOC103342554, LOC103342594, LOC103342794, LOC103342828, LOC103343003, LOC103343088, LOC103343099, LOC103343144, LOC103343175, LOC103343295, LOC103343420, LOC103343479, LOC103343481, LOC103343531, LOC103343556, LOC103343574, LOC103343592, LOC103343735,
LOC103343907, LOC103343970, LOC103344024, LOC103344087, LOC103344134, LOC103344174, LOC103344241, LOC103344259, LOC103344474, LOC103344495, LOC103344510, LOC103344594, LOC103344599, LOC103344670, LOC103344716, LOC107880109, LOC107880241, LOC107880250, LOC107880327, LOC107880469, LOC107880475, LOC107880514, LOC107880521, LOC107880539, LOC107880707,
LOC107880814, LOC107880815, LOC107880895, LOC107881017, LOC107881426, LOC107881431, LOC107881436, LOC107881450, LOC107881453, LOC107881470, LOC107881471, LOC107881473, LOC107881485, LOC107881589, LOC107881692, LOC107881725, LOC107881744, LOC107881855, LOC107881863, LOC107881904, LOC107881967, LOC107882040, LOC107882073, LOC107882090, LOC107882110,
TRNAA-AGC, TRNAE-UUC, TRNAL-CAA, TRNAM-CAU, TRNAP-UGG, TRNAQ-UUG, TRNAV-AAC, TRNAW-CCA
